Organism: Falsihalocynthiibacter arcticus PAMC 20958, genome GCF_000812665.2 (Alphaproteobacteria); 5 of 12 orthologous groups of one pathway present.

- ribA, GTP cyclohydrolase II (COG0807; EC 3.5.4.25): RC74_RS05435 (WP_039003363.1, 363 aa), RC74_RS10610 (WP_039001066.1, 369 aa)
  GTP + 4 H2O = 2,5-diamino-6-hydroxy-4-(5-phosphoribosylamino)-pyrimidine + formate + 2 phosphate + 3 H(+)
- ArfB, 2-amino-5-formylamino-6-ribosylaminopyrimidin-4-one 5'-monophosphate deformylase (COG1402; EC 3.5.1.102): RC74_RS07620 (WP_038999895.1, 270 aa), RC74_RS12945 (WP_039003873.1, 263 aa)
  2-amino-5-formylamino-6-(5-phospho-D-ribosylamino)pyrimidin-4(3H)-one + H2O = 2,5-diamino-6-(1-D-ribosylamino)pyrimidin-4(3H)-one 5'-phosphate + formate + H(+)
- RibB, 3,4-dihydroxy-2-butanone 4-phosphate synthase (COG0108; EC 4.1.99.12): RC74_RS10610 (WP_039001066.1, 369 aa)
  D-ribulose 5-phosphate = (2S)-2-hydroxy-3-oxobutyl phosphate + formate + H(+)
- RibE, 6,7-dimethyl-8-ribityllumazine synthase (COG0054; EC 2.5.1.78): RC74_RS10615 (WP_039001065.1, 185 aa)
  (2S)-2-hydroxy-3-oxobutyl phosphate + 5-amino-6-(D-ribitylamino)uracil = 6,7-dimethyl-8-(1-D-ribityl)lumazine + phosphate + 2 H2O + H(+)
- RibF1, FAD synthase (COG0196; EC 2.7.7.2): RC74_RS01180 (WP_039004394.1, 310 aa)
  FMN + ATP + H(+) = FAD + diphosphate
Not found in this genome: gch3 (COG2429), RibD1 (COG0117), RibD2 (COG1985), RibC (COG0307), RibCA (COG1731), RifK (COG1339), RibL (COG0615)

Pathway or system: Riboflavin/FAD biosynthesis.
